Protoheme biosynthesis in Leifsonia xyli subsp. cynodontis DSM 46306

Class: Porphyrin-containing compound metabolism. Proteins placed by automatic annotation (unreviewed entries).

Member: coproporphyrin ferrochelatase (EC 4.99.1.9). Genes: cpfC (O159_01270, U3PAC5)
  Fe-coproporphyrin III + 2 H(+) = coproporphyrin III + Fe(2+) [RHEA:49572]
